A KEGG organism pathway
Organism: Hydractinia symbiolongicarpus (Eukaryotes > Animals > other Eumetazoa > Cnidarians)
Projected from a reference pathway through KEGG orthologs, so not all of it need apply to this organism.

[Interactions and regulation (reference wiring, genes placed by orthology)]
- 130636586 [LAMA3_5] group (130636586 [LAMA3_5], 130637009 [LAMA3_5], 130662766 [LAMB1], 130626117 [LAMB2]) activates the complex of 130622403 [ITGB1] group (130622403 [ITGB1], 130622479 [ITGB1], 130623630 [ITGB1], 130635891 [ITGB1]) + 130622216 [ITGA3].
- 130621874 [COL1A]/130636768 [COL4A]/130636792 [COL4A] activates 130622403 [ITGB1] group.
- 130636586 [LAMA3_5] group activates 130622403 [ITGB1] group.
- 130621874 [COL1A]/130636768 [COL4A]/130636792 [COL4A] activates 130622403 [ITGB1] group.
- 130636586 [LAMA3_5] group activates 130622403 [ITGB1] group.
- 130647089 [THBS2S]/130647989 [THBS2S]/130649830 [THBS2S] activates the complex of 130622403 [ITGB1] group + 130622216 [ITGA3].
- 130636586 [LAMA3_5] group activates the complex of 130622403 [ITGB1] group + 130621934 [ITGA6].
- 130647089 [THBS2S]/130647989 [THBS2S]/130649830 [THBS2S] activates 130622403 [ITGB1] group.
- 130621874 [COL1A]/130636768 [COL4A]/130636792 [COL4A] activates 130622403 [ITGB1] group.
- 130621874 [COL1A]/130636768 [COL4A]/130636792 [COL4A] activates 130622403 [ITGB1] group.
- 130636586 [LAMA3_5] group activates 130622403 [ITGB1] group.
- 130636586 [LAMA3_5] group activates 130621934 [ITGA6].
- 130647089 [THBS2S]/130647989 [THBS2S]/130649830 [THBS2S] activates 130622403 [ITGB1] group.
- 130654808 [FREM1_2] activates the complex of 130621915 [ITGA8] + 130622403 [ITGB1] group.
- 130647089 [THBS2S]/130647989 [THBS2S]/130649830 [THBS2S] activates 130621913 [ITGAV]/130622608 [ITGAV].
- 130621874 [COL1A] group (130621874 [COL1A], 130636768 [COL4A], 130636792 [COL4A], 130647089 [THBS2S], 130647989 [THBS2S], 130649830 [THBS2S], 130654808 [FREM1_2], 130636586 [LAMA3_5], 130637009 [LAMA3_5], 130662766 [LAMB1], 130626117 [LAMB2]) activates the complex of 130622403 [ITGB1] group + 130621934 [ITGA6] group (130621934 [ITGA6], 130622216 [ITGA3], 130621913 [ITGAV], 130622608 [ITGAV], 130621915 [ITGA8]).
- The complex of 130622403 [ITGB1] group + 130621934 [ITGA6] group activates 130625930 [FLNA]/130626144 [FLNA]/130636140 [FLNA], 130613197 [TLN], 130628739 [VCL], 130624299 [PXN], 130656805 [ACTN1_4], 130656870 [FERMT2], the complex of 130654148 [PARV] + 130645644 [LIMS1_2] + 130654715 [ILK] and 130655591 [PTK2].
- 130624299 [PXN] activates 130648738 [ACTB_G1] group (130648738 [ACTB_G1], 130649112 [ACTB_G1], 130649433 [ACTB_G1], 130649434 [ACTB_G1]).
- 130628739 [VCL] activates 130648738 [ACTB_G1] group.
- 130613197 [TLN] activates 130648738 [ACTB_G1] group.
- 130625930 [FLNA]/130626144 [FLNA]/130636140 [FLNA] activates 130648738 [ACTB_G1] group.
- The complex of 130654148 [PARV] + 130645644 [LIMS1_2] + 130654715 [ILK] activates 130648738 [ACTB_G1] group.
- 130656805 [ACTN1_4] activates 130648738 [ACTB_G1] group.
- 130655591 [PTK2] activates 130630392 [PIK3R1_2_3]/130622155 [PIK3CA_B_D]/130636519 [PIK3CA_B_D].
- 130630392 [PIK3R1_2_3]/130622155 [PIK3CA_B_D]/130636519 [PIK3CA_B_D] indirectly activates 130641291 [AKT]/130641292 [AKT]/130641293 [AKT].
- 130641291 [AKT]/130641292 [AKT]/130641293 [AKT] activates 130654034 [MTOR] by phosphorylation.
- 130654715 [ILK] inhibits 130636244 [GSK3B] by phosphorylation.
- 130654715 [ILK] activates 130641291 [AKT]/130641292 [AKT]/130641293 [AKT] by phosphorylation.
- 130636244 [GSK3B] inhibits 130641793 [CTNNB1] by phosphorylation.
- 130641793 [CTNNB1] indirectly activates 130655789 [CCND2].
- 130648586 [RAC1] group (130648586 [RAC1], 130649300 [RAC1], 130649598 [RAC1], 130649602 [RAC1], 130649603 [RAC1], 130649601 [RAC2]) indirectly activates 130648738 [ACTB_G1] group.
- 130641416 [CDC42]/130641417 [CDC42] indirectly activates 130648738 [ACTB_G1] group.

[Genes]
- 130622155: phosphatidylinositol 4,5-bisphosphate 3-kinase catalytic subunit delta isoform-like [K00922; EC 2.7.1.153]
- 130636519: phosphatidylinositol 4,5-bisphosphate 3-kinase catalytic subunit delta isoform-like [K00922; EC 2.7.1.153]
- 130641793: catenin beta 1 [K02105]
- 130630392: phosphatidylinositol 3-kinase regulatory subunit alpha-like isoform X1 [K02649]
- 130636244: glycogen synthase kinase-3 beta-like isoform X1 [K03083; EC 2.7.11.26]
- 130648586: ras-related C3 botulinum toxin substrate 1-like [K04392]
- 130649300: ras-related C3 botulinum toxin substrate 1 isoform X1 [K04392]
- 130649598: ras-related protein Rac1-like [K04392]
- 130649602: ras-related protein Rac1-like isoform X1 [K04392]
- 130649603: ras-related C3 botulinum toxin substrate 1-like [K04392]
- 130641416: cell division control protein 42 homolog [K04393]
- 130641417: cdc42 homolog [K04393]
- 130625930: filamin-B-like isoform X1 [K04437]
- 130626144: filamin-A-like [K04437]
- 130636140: filamin-A-like [K04437]
- 130641291: RAC-alpha serine/threonine-protein kinase-like [K04456; EC 2.7.11.1]
- 130641292: RAC-beta serine/threonine-protein kinase-like [K04456; EC 2.7.11.1]
- 130641293: RAC-gamma serine/threonine-protein kinase-like [K04456; EC 2.7.11.1]
- 130647089: cartilage oligomeric matrix protein-like [K04659]
- 130647989: cartilage oligomeric matrix protein-like isoform X1 [K04659]
- 130649830: cartilage oligomeric matrix protein-like isoform X1 [K04659]
- 130662766: laminin subunit beta-1-like isoform X1 [K05636]
- 130648738: actin, non-muscle 6.2 [K05692]
- 130649112: actin, non-muscle 6.2 [K05692]
- 130649433: actin, non-muscle 6.2 [K05692]
- 130649434: actin, non-muscle 6.2 [K05692]
- 130656805: alpha-actinin-like [K05699]
- 130628739: vinculin-like [K05700]
- 130622403: integrin beta-1-A-like isoform X1 [K05719]
- 130622479: integrin beta-PS-like [K05719]
- 130623630: integrin beta-1-A-like isoform X1 [K05719]
- 130635891: integrin beta-PS-like [K05719]
- 130655591: focal adhesion kinase 1-like isoform X1 [K05725; EC 2.7.10.2]
- 130624299: paxillin [K05760]
- 130621874: collagen alpha-1(I) chain-like isoform X1 [K06236]
- 130636768: collagen alpha-1(I) chain-like [K06237]
- 130636792: collagen alpha-1(I) chain-like [K06237]
- 130636586: laminin subunit alpha-like [K06240]
- 130637009: laminin subunit alpha-like [K06240]
- 130626117: laminin, beta 2 [K06243]
- 130613197: talin-2-like isoform X1 [K06271]
- 130654715: integrin-linked protein kinase-like [K06272; EC 2.7.11.1]
- 130654148: alpha-parvin-like [K06275]
- 130622216: integrin alpha-7-like [K06482]
- 130621934: integrin alpha-3-like [K06485]
- 130621913: integrin alpha-V-like [K06487]
- 130622608: integrin alpha-V-like isoform X1 [K06487]
- 130621915: integrin alpha 8 [K06584]
- 130654034: serine/threonine-protein kinase mTOR-like [K07203; EC 2.7.11.1]
- 130649601: Ras-related C3 botulinum toxin substrate 2 [K07860]
- 130655789: G1/S-specific cyclin-D2 [K10151]
- 130656870: kindlin 2 [K17083]
- 130645644: LIM and senescent cell antigen-like-containing domain protein 1/2 [K23354]
- 130654808: FRAS1-related extracelluar matrix protein 1/2 [K23380]

This pathway is Integrin signaling - Hydractinia symbiolongicarpus.
KEGG pathway hsy04518
